Protein modification > lipidation > glycophosphatidylinositol (GPI) anchor addition > GPI pre-assembly > GPI N-acetylglucosamine transferase complex > component PIG-Q
Hordeum vulgare, MapMan bin assignment (PLAZA 5.0)

Identifier: 18.3.4.1.1.5
Parent bin: Protein modification > lipidation > glycophosphatidylinositol (GPI) anchor addition > GPI pre-assembly > GPI N-acetylglucosamine transferase complex

Genes assigned to this bin (1):
- Horvu_MOREX_5H01G592800
